Phosphonate and phosphinate metabolism - Paenibacillus konkukensis
KEGG pathway pkp00440
Organism: Paenibacillus konkukensis (Prokaryotes > Bacteria > Bacilli > Paenibacillus)
Projected from a reference pathway through KEGG orthologs, so not all of it need apply to this organism.
Class: Metabolism > Metabolism of other amino acids

Natural products containing carbon-phosphorous bonds, so-called C-P compounds, are derivatives of phosphonate and phosphinate with substitution of alkyl group for hydrogen of phosphorus-hydrogen bonds. C-P compounds have been found in many organisms, but only protists and bacteria, mostly Actinobacteria, have biosynthetic capacity. A common reaction in the biosynthetic pathway is C-P bond forming reaction from phosphoenolpyruvate (PEP) to phosphonopyruvate (PnPy) catalyzed by PEP phosphomutase. 2-Aminoethylphosphonate (AEP) is the most abundant C-P compound in the natural world. AEP derivatives include phosphonoprotein, phosphonoglycan, and phosphonolipid. Other known C-P compounds are bioactive substances used in medicine (antibiotics) and agriculture (herbicide) such as fosfomycin, FR-33289, rhizocticin, and bialaphos.

Reactions
  Phosphonoacetaldehyde => Acetaldehyde. Phosphonoacetaldehyde + H2O <=> Acetaldehyde + Orthophosphate (R00747, EC 3.11.1.1). Catalysed by phosphonoacetaldehyde hydrolase: phnX (SK3146_04920).
  alpha-D-Ribose 1,2-cyclic phosphate 5-phosphate => D-Ribose 1,5-bisphosphate. alpha-D-Ribose 1,2-cyclic phosphate 5-phosphate + H2O <=> D-Ribose 1,5-bisphosphate (R10205, EC 3.1.4.55). Catalysed by phosphoribosyl 1,2-cyclic phosphate phosphodiesterase: SK3146_04405, phnP_1 (SK3146_04849), phnP_2 (SK3146_06972).
  2-Aminoethylphosphonate => Phosphonoacetaldehyde. 2-Aminoethylphosphonate + Pyruvate <=> Phosphonoacetaldehyde + L-Alanine (R04152, EC 2.6.1.37). Catalysed by 2-aminoethylphosphonate-pyruvate transaminase: phnW (SK3146_04921).
